Histidine metabolism - Idiomarina sp. X4
KEGG pathway idi00340
Organism: Idiomarina sp. X4 (Prokaryotes > Bacteria > other Gammaproteobacteria > Idiomarina)
The steps and any description are KEGG's general ones. This genome's genes are matched to them by orthology.
Class: Metabolism > Amino acid metabolism

Histidine biosynthesis, PRPP => histidine (module M00026, complete in this genome):
1. 5-Phospho-alpha-D-ribose 1-diphosphate <=> 1-(5-Phospho-D-ribosyl)-ATP. 1-(5-Phospho-D-ribosyl)-ATP + Diphosphate <=> ATP + 5-Phospho-alpha-D-ribose 1-diphosphate (R01071, EC 2.4.2.17). Catalysed by ATP phosphoribosyltransferase: CWC33_09440.
2. 1-(5-Phospho-D-ribosyl)-ATP => Phosphoribosyl-AMP. 1-(5-Phospho-D-ribosyl)-ATP + H2O <=> Phosphoribosyl-AMP + Diphosphate (R04035, EC 3.6.1.31). Catalysed by phosphoribosyl-AMP cyclohydrolase / phosphoribosyl-ATP pyrophosphohydrolase: CWC33_09405.
3. Phosphoribosyl-AMP => 5-(5-Phospho-D-ribosylaminoformimino)-1-(5-phosphoribosyl)-imidazole-4-carboxamide. Phosphoribosyl-AMP + H2O <=> 5-(5-Phospho-D-ribosylaminoformimino)-1-(5-phosphoribosyl)-imidazole-4-carboxamide (R04037, EC 3.5.4.19). Catalysed by phosphoribosyl-AMP cyclohydrolase / phosphoribosyl-ATP pyrophosphohydrolase: CWC33_09405.
4. 5-(5-Phospho-D-ribosylaminoformimino)-1-(5-phosphoribosyl)-imidazole-4-carboxamide <=> N-(5'-Phospho-D-1'-ribulosylformimino)-5-amino-1-(5''-phospho-D-ribosyl)-4-imidazolecarboxamide (R04640, EC 5.3.1.16). Catalysed by phosphoribosylformimino-5-aminoimidazole carboxamide ribotide isomerase: hisA (CWC33_09415).
5. N-(5'-Phospho-D-1'-ribulosylformimino)-5-amino-1-(5''-phospho-D-ribosyl)-4-imidazolecarboxamide => D-erythro-1-(Imidazol-4-yl)glycerol 3-phosphate. N-(5'-Phospho-D-1'-ribulosylformimino)-5-amino-1-(5''-phospho-D-ribosyl)-4-imidazolecarboxamide + L-Glutamine <=> D-erythro-1-(Imidazol-4-yl)glycerol 3-phosphate + 1-(5'-Phosphoribosyl)-5-amino-4-imidazolecarboxamide + L-Glutamate (R04558, EC 4.3.2.10). Catalysed by imidazole glycerol-phosphate synthase subunit HisF: CWC33_09410; imidazole glycerol-phosphate synthase subunit HisH: hisH (CWC33_09420).
6. D-erythro-1-(Imidazol-4-yl)glycerol 3-phosphate => 3-(Imidazol-4-yl)-2-oxopropyl phosphate. D-erythro-1-(Imidazol-4-yl)glycerol 3-phosphate <=> 3-(Imidazol-4-yl)-2-oxopropyl phosphate + H2O (R03457, EC 4.2.1.19). Catalysed by imidazoleglycerol-phosphate dehydratase / histidinol-phosphatase: CWC33_09425.
7. 3-(Imidazol-4-yl)-2-oxopropyl phosphate <=> L-Histidinol phosphate. L-Histidinol phosphate + 2-Oxoglutarate <=> 3-(Imidazol-4-yl)-2-oxopropyl phosphate + L-Glutamate (R03243, EC 2.6.1.9). Catalysed by histidinol-phosphate aminotransferase: CWC33_09430, CWC33_11545.
8. L-Histidinol phosphate => L-Histidinol. L-Histidinol phosphate + H2O <=> L-Histidinol + Orthophosphate (R03013, EC 3.1.3.15). Catalysed by imidazoleglycerol-phosphate dehydratase / histidinol-phosphatase: CWC33_09425.
9. L-Histidinol => L-Histidinal. L-Histidinol + NAD+ <=> L-Histidinal + NADH + H+ (R03012, EC 1.1.1.23). Catalysed by histidinol dehydrogenase: hisD (CWC33_09435).
10. L-Histidinal => L-Histidine. L-Histidinal + H2O + NAD+ <=> L-Histidine + NADH + H+ (R01163, EC 1.1.1.23). Catalysed by histidinol dehydrogenase: hisD.

Histidine degradation, histidine => N-formiminoglutamate => glutamate (module M00045, complete in this genome):
1. L-Histidine => Urocanate. L-Histidine <=> Urocanate + Ammonia (R01168, EC 4.3.1.3). Catalysed by histidine ammonia-lyase: hutH (CWC33_06425), CWC33_05090.
2. Urocanate => 4-Imidazolone-5-propanoate. 4-Imidazolone-5-propanoate <=> Urocanate + H2O (R02914, EC 4.2.1.49). Catalysed by urocanate hydratase: CWC33_06420.
3. 4-Imidazolone-5-propanoate => N-Formimino-L-glutamate. 4-Imidazolone-5-propanoate + H2O <=> N-Formimino-L-glutamate (R02288, EC 3.5.2.7). Catalysed by imidazolonepropionase: CWC33_06410.
4. N-Formimino-L-glutamate => N-Formyl-L-glutamate. Reaction R02286. No gene is listed for this step.
5. N-Formyl-L-glutamate => L-Glutamate. Reaction R00525. No gene is listed for this step.
  Alternative to steps 4-5: N-Formimino-L-glutamate => L-Glutamate. N-Formimino-L-glutamate + H2O <=> L-Glutamate + Formamide (R02285, EC 3.5.3.8). Catalysed by formiminoglutamase: CWC33_06405.

Further reactions:
  Imidazole-4-acetaldehyde => Imidazole-4-acetate. Imidazole-4-acetaldehyde + NAD+ + H2O <=> Imidazole-4-acetate + NADH + H+ (R04065, EC 1.2.1.3). Catalysed by aldehyde dehydrogenase (NAD+): CWC33_08565.

Modules complete in this genome:
  Histidine biosynthesis, PRPP => histidine (M00026)
  Histidine degradation, histidine => N-formiminoglutamate => glutamate (M00045)
